Propanoyl-CoA degradation in Mycolicibacterium aromaticivorans JS19b1 = JCM 16368

Class: Metabolic intermediate metabolism. Proteins placed by automatic annotation (unreviewed entries).

Sub-pathway: succinyl-CoA from propanoyl-CoA
Step 3 of 3: methylmalonyl-CoA mutase (EC 5.4.99.2). Genes: Y900_000645 (A0A064CAV0)
  (R)-methylmalonyl-CoA = succinyl-CoA [RHEA:22888]
